L-lysine degradation via saccharopine pathway in Bacillus yapensis

Class: Amino-acid degradation. Proteins placed by automatic annotation (unreviewed entries).

Sub-pathway: glutaryl-CoA from L-lysine
Step 6 of 6: dihydrolipoyllysine-residue succinyltransferase (EC 2.3.1.61). Genes: odhB (EKG37_16090, A0A431VZU1)
  N(6)-[(R)-dihydrolipoyl]-L-lysyl-[protein] + succinyl-CoA = N(6)-[(R)-S(8)-succinyldihydrolipoyl]-L-lysyl-[protein] + CoA [RHEA:15213]
